Organism: Parabacteroides distasonis ATCC 8503. Proteins placed by automatic annotation (unreviewed entries).

Sub-pathway: 1,4-dihydroxy-2-naphthoate from chorismate
Step 6 of 7: 1,4-dihydroxy-2-naphthoyl-CoA synthase (EC 4.1.3.36). Genes: menB (BDI_1137, A6LB36)
  2-succinylbenzoyl-CoA + H(+) = 1,4-dihydroxy-2-naphthoyl-CoA + H2O [RHEA:26562]

Pathway: 1,4-dihydroxy-2-naphthoate biosynthesis (quinol/quinone metabolism) in Parabacteroides distasonis ATCC 8503.
